Photosynthesis > photophosphorylation > photosystem II > repair and reassembly cycle > repair factor (PPL1)
Triticum aestivum, MapMan bin assignment (PLAZA 5.0)

Identifier: 1.1.1.4.4
Parent bin: Photosynthesis > photophosphorylation > photosystem II > repair and reassembly cycle

Genes assigned to this bin (3):
- LOC123087420 (psbP-like protein 1, chloroplastic)
- LOC123094128 (psbP-like protein 1, chloroplastic)
- LOC123095571 (psbP-like protein 1, chloroplastic)
